MapMan bin: Cell cycle organisation > DNA replication > elongation > DNA-tracking platform > PCNA sliding clamp loader complex > component RFC5
Species: Triticum aestivum
Database: MapMan bin assignment (PLAZA 5.0)
Identifier: 13.2.3.4.2.5
Parent bin: Cell cycle organisation > DNA replication > elongation > DNA-tracking platform > PCNA sliding clamp loader complex

Genes assigned to this bin (4):
LOC123054412, LOC123128495, LOC123145624, LOC123138373
